# Pantothenate and CoA biosynthesis - Ruania alkalisoli
KEGG pathway halt00770
Organism: Ruania alkalisoli (Prokaryotes > Bacteria > Actinomycetota > Ruania)
The steps and any description are KEGG's general ones. This genome's genes are matched to them by orthology.
Class: Metabolism > Metabolism of cofactors and vitamins

Coenzyme A biosynthesis, pantothenate => CoA (module M00120, complete in this genome):
Step 1: Pantothenate => D-4'-Phosphopantothenate. ATP + Pantothenate <=> ADP + D-4'-Phosphopantothenate (R03018, EC 2.7.1.33). Catalysed by type I pantothenate kinase: IM660_15045.
Step 2: D-4'-Phosphopantothenate => (R)-4'-Phosphopantothenoyl-L-cysteine. CTP + D-4'-Phosphopantothenate + L-Cysteine <=> CMP + Diphosphate + (R)-4'-Phosphopantothenoyl-L-cysteine (R04231, EC 6.3.2.5). Catalysed by phosphopantothenoylcysteine decarboxylase / phosphopantothenate---cysteine ligase: coaBC (IM660_09795).
Step 3: (R)-4'-Phosphopantothenoyl-L-cysteine => Pantetheine 4'-phosphate. (R)-4'-Phosphopantothenoyl-L-cysteine <=> Pantetheine 4'-phosphate + CO2 (R03269, EC 4.1.1.36). Catalysed by phosphopantothenoylcysteine decarboxylase / phosphopantothenate---cysteine ligase: coaBC.
Step 4: Pantetheine 4'-phosphate <=> Dephospho-CoA. ATP + Pantetheine 4'-phosphate <=> Diphosphate + Dephospho-CoA (R03035, EC 2.7.7.3). Catalysed by pantetheine-phosphate adenylyltransferase: coaD (IM660_12335).
Step 5: Dephospho-CoA => CoA. ATP + Dephospho-CoA <=> ADP + CoA (R00130, EC 2.7.1.24). Catalysed by dephospho-CoA kinase: IM660_09000.

Pantothenate biosynthesis, valine/L-aspartate => pantothenate (module M00119, partly present):
Step 1: L-Valine <=> 3-Methyl-2-oxobutanoic acid. L-Valine + 2-Oxoglutarate <=> 3-Methyl-2-oxobutanoic acid + L-Glutamate (R01214, EC 2.6.1.42). Catalysed by branched-chain amino acid aminotransferase: IM660_12875, IM660_12880.
Step 2: 3-Methyl-2-oxobutanoic acid => 2-Dehydropantoate. 5,10-Methylenetetrahydrofolate + 3-Methyl-2-oxobutanoic acid + H2O <=> Tetrahydrofolate + 2-Dehydropantoate (R01226, EC 2.1.2.11). Catalysed by 3-methyl-2-oxobutanoate hydroxymethyltransferase: panB (IM660_10695).
Step 3: 2-Dehydropantoate <=> (R)-Pantoate. (R)-Pantoate + NADP+ <=> 2-Dehydropantoate + NADPH + H+ (R02472, EC 1.1.1.169). Catalysed by 2-dehydropantoate 2-reductase: IM660_15835.
Step 4: New starting compound: L-Aspartate => beta-Alanine. L-Aspartate <=> beta-Alanine + CO2 (R00489, EC 4.1.1.11). Catalysed by aspartate 1-decarboxylase: IM660_03695.
Step 5: (R)-Pantoate + beta-Alanine => Pantothenate. Reaction R02473. No gene is listed for this step.

Further reactions:
* 3-Aminopropanal => beta-Alanine. 3-Aminopropanal + NAD+ + H2O <=> beta-Alanine + NADH + H+ (R00904, EC 1.2.1.3). Catalysed by aldehyde dehydrogenase (NAD+): IM660_05595.
* CoA + Apo-[acyl-carrier protein] => Acyl-carrier protein + Adenosine 3',5'-bisphosphate. CoA + Apo-[acyl-carrier protein] <=> Adenosine 3',5'-bisphosphate + Acyl-carrier protein (R01625, EC 2.7.8.7, 2.7.8.-). Catalysed by holo-[acyl-carrier protein] synthase: IM660_15035; 4'-phosphopantetheinyl transferase: IM660_16105.
* Pyruvate => (S)-2-Acetolactate. (S)-2-Acetolactate + CO2 <=> 2 Pyruvate (R00226, EC 2.2.1.6). Catalysed by acetolactate synthase I/II/III large subunit: IM660_04545, IM660_12910; acetolactate synthase I/III small subunit: ilvN (IM660_12905).
* (S)-2-Acetolactate => (R)-2,3-Dihydroxy-3-methylbutanoate. (R)-2,3-Dihydroxy-3-methylbutanoate + NADP+ <=> (S)-2-Acetolactate + NADPH + H+ (R04439, EC 1.1.1.86). Catalysed by ketol-acid reductoisomerase: ilvC (IM660_12900).
* (R)-2,3-Dihydroxy-3-methylbutanoate => 3-Methyl-2-oxobutanoic acid. (R)-2,3-Dihydroxy-3-methylbutanoate <=> 3-Methyl-2-oxobutanoic acid + H2O (R04441, EC 4.2.1.9). Catalysed by dihydroxy-acid dehydratase: ilvD (IM660_12925), ilvD (IM660_12930).
* Pantetheine => Pantetheine 4'-phosphate. ATP + Pantetheine <=> ADP + Pantetheine 4'-phosphate (R02971, EC 2.7.1.33). Catalysed by type I pantothenate kinase: IM660_15045.
* N-((R)-Pantothenoyl)-L-cysteine => (R)-4'-Phosphopantothenoyl-L-cysteine. ATP + N-((R)-Pantothenoyl)-L-cysteine <=> ADP + (R)-4'-Phosphopantothenoyl-L-cysteine (R04391, EC 2.7.1.33). Catalysed by type I pantothenate kinase: IM660_15045.

Compounds on the reference map, across all species:
CoA; Pyruvate; L-Aspartate; Adenosine 3',5'-bisphosphate; L-Cysteine; beta-Alanine; Uracil; 3-Methyl-2-oxobutanoic acid; L-Valine; Acyl-carrier protein; 5,6-Dihydrouracil; (R)-Pantoate; Spermine; Pantetheine; Pantothenate; Dephospho-CoA; 2-Dehydropantoate; (R)-4-Dehydropantoate; (R)-3,3-Dimethylmalate; Pantetheine 4'-phosphate; 3-Ureidopropionate; D-4'-Phosphopantothenate; Apo-[acyl-carrier protein]; N-((R)-Pantothenoyl)-L-cysteine; (R)-2,3-Dihydroxy-3-methylbutanoate; (R)-4'-Phosphopantothenoyl-L-cysteine; 3-Aminopropanal; Pantothenol; (S)-2-Acetolactate; (R)-4-Phosphopantoate

Modules complete in this genome:
* Valine/isoleucine biosynthesis, pyruvate => valine / 2-oxobutanoate => isoleucine (M00019)
* Coenzyme A biosynthesis, pantothenate => CoA (M00120)

Related pathways:
* Glycolysis / Gluconeogenesis; Pyrimidine metabolism; Alanine, aspartate and glutamate metabolism; Cysteine and methionine metabolism; Arginine and proline metabolism; beta-Alanine metabolism; Propanoate metabolism
